Organism: Rattus norvegicus (translated from human by orthology)
Evidence: text mining, prediction, high-throughput screens or automatic expansion of pathway diagrams; not curated as such by hand

Text-mined or predicted regulation:
Prkacb acts on [this gene product] [NetworKIN; PMID 17570479]
Transcription factors without a cited paper, each regulates transcription of [this gene product]: A0A8I5ZMQ8, E2f4, Egr1, Esr1, Fos, Hnf4a, Mitf, Tfap2c [PAZAR, DoRothEA confidence D]; A0A8I6AMA1 [ReMap, DoRothEA confidence D]; Nr3c1, Zfp263 [ENCODE-proximal]

Target: Camkk1
Identifier: A0A8I5YBZ4